MapMan bin: Lipid metabolism > fatty acid biosynthesis > endoplasmic reticulum-localized fatty acid elongase (FAE) system > very long chain fatty acid elongation > catalytic protein (CER2)
Species: Musa acuminata
Database: MapMan bin assignment (PLAZA 5.0)
Identifier: 5.1.6.2.1
Parent bin: Lipid metabolism > fatty acid biosynthesis > endoplasmic reticulum-localized fatty acid elongase (FAE) system > very long chain fatty acid elongation

Genes assigned to this bin (2):
- Ma08_g06710
- Ma07_g03730
